Nitrate reduction (assimilation) in Streptomyces sparsogenes DSM 40356

Class: Nitrogen metabolism. Proteins placed by automatic annotation (unreviewed entries).

Member: assimilatory sulfite reductase (ferredoxin) (EC 1.8.7.1). Genes: SPAR_17370 (A0A1R1SIN8)
  hydrogen sulfide + 6 oxidized [2Fe-2S]-[ferredoxin] + 3 H2O = sulfite + 6 reduced [2Fe-2S]-[ferredoxin] + 7 H(+) [RHEA:23132]
